Organism: Zea mays
Source: MapMan bin assignment (MapMan store resource 537)

Genes assigned to this bin (1):
- LOC103643771 (deoxyuridine 5'-triphosphate nucleotidohydrolase)

MapMan bin: Nucleotide metabolism > deoxynucleotides > catabolism > deoxyuridine triphosphatase (DUT)
Identifier: 6.3.3.2
Parent bin: Nucleotide metabolism > deoxynucleotides > catabolism
